Protein pupylation in Aeromicrobium chenweiae

Class: Protein modification. Proteins placed by automatic annotation (unreviewed entries).

Other members. Genes: pafA (C3E78_09335, A0A2S0WM52)
